One subsystem of AGORA2 Alistipes ihumii AP11, a genome-scale metabolic model of Alistipes ihumii AP11, version 2.01: 5 reactions and 4 genes.

1. Acetylornithine deacetylase, reversible, EC 3.5.1.14, 3.5.1.16
   N(2)-acetyl-L-ornithine + H2O <-> Acetate + Ornithine  (cytosol)
   Genes: BN352_RS04235

2. ornithine carbamoyltransferase, EC 2.1.3.3
   Carbamoyl phosphate + Ornithine <-> L-citrulline + H+ + phosphate  (cytosol)
   Genes: BN352_RS02940

3. N-acetyl-g-glutamyl-phosphate reductase, EC 1.2.1.38
   2-acetamido-5-oxopentanoate + NADP+ + phosphate <-> N-acetyl-L-gamma-glutamyl phosphate(3-) + H+ + NADPH  (cytosol)
   Genes: BN352_RS08685

4. Arginase, EC 3.5.3.1
   L-arginine + H2O -> Ornithine + Urea  (cytosol)
   Genes: BN352_RS11290

5. L-Glutamate 5-Semialdehyde Dehydratase (Spontaneous)
   L-Glutamate 5-semialdehyde -> 1-Pyrroline-5-carboxylate + H2O + H+  (cytosol)

Genes: BN352_RS04235, BN352_RS08685, BN352_RS11290, BN352_RS02940

Subsystem: Urea cycle